One subsystem of EMBL GEMs Amycolatopsis benzoatilytica AK 16 65, a genome-scale metabolic model of Amycolatopsis benzoatilytica AK 16 65: 3 reactions and 4 genes.
The model file names no subsystems; reactions are grouped by the subsystem or pathway that their identifiers have in BiGG, VMH, KEGG or MetaCyc, so a group may be only a fragment of its pathway.

reaction | equation | compartment | EC | gene rule | PMID
Glyoxalate carboligase | 2 Glyoxylate + H+ => 2-Hydroxy-3-oxopropanoate + CO2 | cytosol | 4.1.1.47 | WP_084469977.1 | -
Glycerate kinase | ATP + (R)-Glycerate => 3-Phospho-D-glycerate + ADP + H+ | cytosol | 2.7.1.31 | WP_020657442.1 or WP_020661747.1 | -
Glycolate dehydrogenase (NAD) | Glyoxylate + H+ + Nicotinamide adenine dinucleotide - reduced => Glycolate + Nicotinamide adenine dinucleotide | cytosol | 1.1.1.79 | WP_020660864.1 | -

Subsystem: Glyoxylate Metabolism